L-methionine biosynthesis via de novo pathway in Sphingomonas alpina

Class: Amino-acid biosynthesis. Proteins placed by automatic annotation (unreviewed entries).

Sub-pathway: L-homocysteine from O-succinyl-L-homoserine
Step 1 of 1. Genes: metZ (H3Z74_14805, A0A7H0LEE3)
  O-succinyl-L-homoserine + hydrogen sulfide = L-homocysteine + succinate [RHEA:27826]

Sub-pathway: L-homoserine from L-aspartate
Step 1 of 3: aspartate kinase (EC 2.7.2.4). Genes: H3Z74_18970 (A0A7H0LGH9)
  L-aspartate + ATP = 4-phospho-L-aspartate + ADP [RHEA:23776]
Step 2 of 3: aspartate-semialdehyde dehydrogenase (EC 1.2.1.11). Genes: asd (H3Z74_07615, A0A7H0LMW8), asd (H3Z74_09520, A0A7H0LNU7)
  L-aspartate 4-semialdehyde + phosphate + NADP(+) = 4-phospho-L-aspartate + NADPH + H(+) [RHEA:24284]

Sub-pathway: L-methionine from L-homocysteine (MetE route)
Step 1 of 1: 5-methyltetrahydropteroyltriglutamate--homocysteine S-methyltransferase (EC 2.1.1.14). Genes: metE (H3Z74_00670, A0A7H0LJF5)
  5-methyltetrahydropteroyltri-L-glutamate + L-homocysteine = tetrahydropteroyltri-L-glutamate + L-methionine [RHEA:21196]

Sub-pathway: O-acetyl-L-homoserine from L-homoserine
Step 1 of 1: homoserine O-acetyltransferase (EC 2.3.1.31). Genes: metXA (H3Z74_20275, A0A7H0LH50)
  L-homoserine + acetyl-CoA = O-acetyl-L-homoserine + CoA [RHEA:13701]

Not placed at a step:
Other members. Genes: H3Z74_15280 (A0A7H0LEM4)
